Organism: Homo sapiens

Components:
- ZNF749 (Zinc finger protein 749, UniProt O43361)
- ZNF12 (Zinc finger protein 12, UniProt P17014)
- ZNF17 (Zinc finger protein 17, UniProt P17021)
- LTBP2 (Latent-transforming growth factor beta-binding protein 2, UniProt Q14767)
- ZNF497 (Zinc finger protein 497, UniProt Q6ZNH5)
- ZNF607 (Zinc finger protein 607, UniProt Q96SK3)
- PGPEP1 (Pyroglutamyl-peptidase 1, UniProt Q9NXJ5)

hu.MAP: huMAP3_02535.1
Evidence: machine learning method evidence used in automatic assertion (ECO:0008004)

Complex: Predicted complex LTBP2-PGPEP1-ZNF12-ZNF17 and others
Complex Portal accession: CPX-22608